Phospholipid biosynthesis in Labrenzia CP4

Genome GCF_001579905.1 (Alphaproteobacteria); 6 of 8 orthologous groups present.

- PlsC, 1-acyl-sn-glycerol-3-phosphate acyltransferase (COG0204; EC 2.3.1.51): ACP90_RS01205 (WP_286145717.1, 269 aa), ACP90_RS10470 (WP_062491516.1, 209 aa), ACP90_RS13350 (WP_062488622.1, 1139 aa), ACP90_RS26165 (WP_062490920.1, 288 aa)
  a 1-acyl-sn-glycero-3-phosphate + an acyl-CoA = a 1,2-diacyl-sn-glycero-3-phosphate + CoA
- CdsA, CDP-diglyceride synthetase (COG0575; EC 2.7.7.41): ACP90_RS13840 (WP_055654495.1, 280 aa)
  a 1,2-diacyl-sn-glycero-3-phosphate + CTP + H(+) = a CDP-1,2-diacyl-sn-glycerol + diphosphate
- Cls, Phosphatidylserine/phosphatidylglycerophosphate/cardiolipin synthase (COG1502; EC 2.7.8.8): ACP90_RS06990 (WP_062487560.1, 508 aa), ACP90_RS15505 (WP_062488849.1, 504 aa)
  a CDP-1,2-diacyl-sn-glycerol + L-serine = a 1,2-diacyl-sn-glycero-3-phospho-L-serine + CMP + H(+)
- Psd, Phosphatidylserine decarboxylase (COG0688; EC 4.1.1.65): ACP90_RS17400 (WP_267479105.1, 256 aa)
  a 1,2-diacyl-sn-glycero-3-phospho-L-serine + H(+) = a 1,2-diacyl-sn-glycero-3-phosphoethanolamine + CO2
- PgsA, Phosphatidylglycerophosphate synthase (COG0558; EC 2.7.8.5): ACP90_RS10480 (WP_062488280.1, 203 aa), ACP90_RS21730 (WP_031269656.1, 205 aa)
  a CDP-1,2-diacyl-sn-glycerol + sn-glycerol 3-phosphate = a 1,2-diacyl-sn-glycero-3-phospho-(1'-sn-glycero-3'-phosphate) + CMP + H(+)
- PgpB, Membrane-associated phospholipid phosphatase (COG0671; EC 3.1.3.27): ACP90_RS13400 (WP_062488630.1, 432 aa), ACP90_RS15595 (WP_062488857.1, 303 aa), ACP90_RS20455 (WP_062489701.1, 694 aa), ACP90_RS26790 (WP_062491078.1, 691 aa)
  a 1,2-diacyl-sn-glycero-3-phospho-(1'-sn-glycero-3'-phosphate) + H2O = a 1,2-diacyl-sn-glycero-3-phospho-(1'-sn-glycerol) + phosphate
Not found in this genome: PlsB (COG2937), PgpA (COG1267)
